L-lysine biosynthesis via AAA pathway in Echinicola strongylocentroti

Class: Amino-acid biosynthesis. Proteins placed by automatic annotation (unreviewed entries).

Sub-pathway: L-lysine from L-alpha-aminoadipate (fungal route)
Step 3 of 3: saccharopine dehydrogenase (NAD(+), L-lysine-forming) (EC 1.5.1.7). Genes: DN752_13865 (A0A2Z4IJN1)
  L-saccharopine + NAD(+) + H2O = L-lysine + 2-oxoglutarate + NADH + H(+) [RHEA:12440]
